# RNA biosynthesis > transcriptional regulation > transcriptional repression > PPD-KIX repressor complex

Organism: Amborella trichopoda
Source: MapMan bin assignment (PLAZA 5.0)

RNA biosynthesis > transcriptional regulation > transcriptional repression > PPD-KIX repressor complex > component PEAPOD (1):
ATR0665G494

RNA biosynthesis > transcriptional regulation > transcriptional repression > PPD-KIX repressor complex > component KIX (1):
- ATR1120G001

Identifier: 15.5.51.7
Parent bin: RNA biosynthesis > transcriptional regulation > transcriptional repression
Child terms with annotated genes: RNA biosynthesis > transcriptional regulation > transcriptional repression > PPD-KIX repressor complex > component PEAPOD (1); RNA biosynthesis > transcriptional regulation > transcriptional repression > PPD-KIX repressor complex > component KIX (1)
